D-tagatose 6-phosphate degradation in Absicoccus porci

Class: Carbohydrate metabolism. Proteins placed by automatic annotation (unreviewed entries).

Sub-pathway: D-glyceraldehyde 3-phosphate and glycerone phosphate from D-tagatose 6-phosphate
Step 1 of 2: tagatose-6-phosphate kinase (EC 2.7.1.144). Genes: pfkB (EDX97_04790, A0A3N0HZC6)
  D-tagatofuranose 6-phosphate + ATP = D-tagatofuranose 1,6-bisphosphate + ADP + H(+) [RHEA:12420]
